# Cell wall organisation > cellulose > cellulose synthase complex (CSC) > secondary cell wall CSC > regulatory protein (TED)

Organism: Cenchrus purpureus
Source: MapMan bin assignment (PLAZA 5.0)

Genes assigned to this bin (1):
- GWHGAORA022933

Identifier: 21.1.1.5.1
Parent bin: Cell wall organisation > cellulose > cellulose synthase complex (CSC) > secondary cell wall CSC
